Organism: Rhizobium rhizogenes K84. Proteins placed by automatic annotation (unreviewed entries).

Sub-pathway: CoA from (R)-pantothenate
Step 3 of 5: phosphopantothenoylcysteine decarboxylase (EC 4.1.1.36); phosphopantothenate--cysteine ligase (CTP) (EC 6.3.2.5). Genes: coaBC (Arad_0576, B9J7R1)
  N-[(R)-4-phosphopantothenoyl]-L-cysteine + H(+) = (R)-4'-phosphopantetheine + CO2 [RHEA:16793]
  (R)-4'-phosphopantothenate + L-cysteine + CTP = N-[(R)-4-phosphopantothenoyl]-L-cysteine + CMP + diphosphate + H(+) [RHEA:19397]
Step 5 of 5: dephospho-CoA kinase (EC 2.7.1.24). Genes: coaE (Arad_0003, B9JG25)
  3'-dephospho-CoA + ATP = ADP + CoA + H(+) [RHEA:18245]

Pathway: coenzyme A biosynthesis (cofactor biosynthesis) in Rhizobium rhizogenes K84.
